Biotin biosynthesis in Glycine soja

Class: Cofactor biosynthesis. Proteins placed by automatic annotation (unreviewed entries).

Other members. Genes: D0Y65_033120 (A0A0B2QLK4), D0Y65_036201 (A0A445HDA5), D0Y65_029445 (A0A445HZG6)
